Regulon: Kalax.0236s0040 targets (part 5 of 6)
Species: Kalanchoe marnieriana
Database: PlantRegMap
Method: promoter scan with the factor's binding motif, no further support

Genes with the motif in their promoter, continued:
Kalax.0432s0003, Kalax.0432s0009, Kalax.0432s0010, Kalax.0432s0015, Kalax.0432s0020, Kalax.0432s0030, Kalax.0433s0001, Kalax.0433s0002, Kalax.0433s0004, Kalax.0433s0012, Kalax.0433s0016, Kalax.0433s0021, Kalax.0433s0023, Kalax.0434s0005, Kalax.0434s0019, Kalax.0434s0020, Kalax.0434s0028, Kalax.0434s0033, Kalax.0434s0037, Kalax.0435s0004, Kalax.0435s0008, Kalax.0435s0010, Kalax.0435s0014, Kalax.0435s0023, Kalax.0436s0009,
Kalax.0436s0010, Kalax.0436s0013, Kalax.0436s0014, Kalax.0437s0028, Kalax.0437s0041, Kalax.0437s0042, Kalax.0437s0046, Kalax.0437s0050, Kalax.0437s0051, Kalax.0437s0052, Kalax.0438s0013, Kalax.0438s0017, Kalax.0438s0029, Kalax.0438s0033, Kalax.0438s0036, Kalax.0439s0008, Kalax.0439s0009, Kalax.0439s0016, Kalax.0439s0024, Kalax.0439s0025, Kalax.0439s0027, Kalax.0439s0030, Kalax.0439s0033, Kalax.0439s0042, Kalax.0439s0048,
Kalax.0440s0008, Kalax.0440s0009, Kalax.0440s0013, Kalax.0440s0019, Kalax.0440s0021, Kalax.0440s0025, Kalax.0440s0030, Kalax.0440s0031, Kalax.0441s0001, Kalax.0441s0010, Kalax.0441s0015, Kalax.0441s0025, Kalax.0441s0029, Kalax.0441s0031, Kalax.0441s0035, Kalax.0441s0036, Kalax.0441s0037, Kalax.0441s0049, Kalax.0441s0053, Kalax.0442s0001, Kalax.0442s0003, Kalax.0442s0007, Kalax.0442s0010, Kalax.0442s0023, Kalax.0442s0025,
Kalax.0442s0033, Kalax.0442s0043, Kalax.0442s0048, Kalax.0442s0049, Kalax.0442s0052, Kalax.0443s0016, Kalax.0443s0017, Kalax.0443s0020, Kalax.0443s0021, Kalax.0444s0018, Kalax.0444s0028, Kalax.0444s0029, Kalax.0444s0033, Kalax.0445s0001, Kalax.0445s0002, Kalax.0445s0007, Kalax.0445s0011, Kalax.0445s0012, Kalax.0445s0016, Kalax.0445s0034, Kalax.0445s0036, Kalax.0445s0039, Kalax.0445s0044, Kalax.0445s0048, Kalax.0445s0050,
Kalax.0445s0051, Kalax.0446s0004, Kalax.0446s0009, Kalax.0446s0014, Kalax.0446s0023, Kalax.0446s0028, Kalax.0446s0031, Kalax.0447s0021, Kalax.0447s0022, Kalax.0447s0023, Kalax.0447s0029, Kalax.0448s0006, Kalax.0448s0012, Kalax.0448s0016, Kalax.0448s0023, Kalax.0448s0034, Kalax.0448s0035, Kalax.0448s0037, Kalax.0448s0038, Kalax.0449s0007, Kalax.0449s0009, Kalax.0449s0012, Kalax.0449s0013, Kalax.0449s0015, Kalax.0449s0017,
Kalax.0449s0019, Kalax.0449s0024, Kalax.0449s0027, Kalax.0449s0028, Kalax.0450s0003, Kalax.0450s0004, Kalax.0450s0008, Kalax.0450s0020, Kalax.0450s0022, Kalax.0450s0025, Kalax.0450s0039, Kalax.0450s0040, Kalax.0450s0042, Kalax.0451s0006, Kalax.0451s0021, Kalax.0451s0024, Kalax.0451s0035, Kalax.0451s0037, Kalax.0451s0041, Kalax.0451s0042, Kalax.0451s0045, Kalax.0451s0046, Kalax.0451s0047, Kalax.0451s0052, Kalax.0451s0053,
Kalax.0451s0054, Kalax.0451s0059, Kalax.0451s0060, Kalax.0451s0061, Kalax.0451s0063, Kalax.0452s0003, Kalax.0452s0011, Kalax.0452s0013, Kalax.0452s0016, Kalax.0452s0034, Kalax.0452s0035, Kalax.0453s0005, Kalax.0453s0013, Kalax.0453s0016, Kalax.0453s0023, Kalax.0453s0030, Kalax.0453s0031, Kalax.0453s0032, Kalax.0453s0034, Kalax.0454s0007, Kalax.0454s0020, Kalax.0455s0015, Kalax.0455s0016, Kalax.0456s0005, Kalax.0456s0009,
Kalax.0456s0011, Kalax.0456s0013, Kalax.0456s0014, Kalax.0456s0024, Kalax.0457s0002, Kalax.0457s0009, Kalax.0457s0010, Kalax.0457s0014, Kalax.0457s0015, Kalax.0457s0030, Kalax.0457s0031, Kalax.0457s0032, Kalax.0457s0034, Kalax.0457s0044, Kalax.0457s0045, Kalax.0458s0016, Kalax.0458s0019, Kalax.0458s0024, Kalax.0458s0033, Kalax.0458s0037, Kalax.0459s0008, Kalax.0459s0018, Kalax.0460s0015, Kalax.0460s0021, Kalax.0460s0026,
Kalax.0461s0001, Kalax.0461s0005, Kalax.0461s0007, Kalax.0461s0008, Kalax.0461s0009, Kalax.0461s0031, Kalax.0461s0033, Kalax.0462s0012, Kalax.0462s0028, Kalax.0462s0029, Kalax.0462s0030, Kalax.0463s0001, Kalax.0463s0009, Kalax.0463s0010, Kalax.0463s0011, Kalax.0463s0020, Kalax.0463s0027, Kalax.0463s0029, Kalax.0464s0004, Kalax.0464s0005, Kalax.0464s0011, Kalax.0464s0012, Kalax.0464s0020, Kalax.0464s0030, Kalax.0464s0042,
Kalax.0465s0012, Kalax.0465s0018, Kalax.0465s0020, Kalax.0465s0027, Kalax.0466s0003, Kalax.0466s0017, Kalax.0466s0020, Kalax.0467s0007, Kalax.0467s0009, Kalax.0467s0013, Kalax.0467s0019, Kalax.0467s0021, Kalax.0467s0024, Kalax.0467s0028, Kalax.0468s0005, Kalax.0468s0012, Kalax.0468s0016, Kalax.0468s0025, Kalax.0468s0026, Kalax.0468s0030, Kalax.0469s0003, Kalax.0469s0007, Kalax.0469s0008, Kalax.0469s0009, Kalax.0469s0010,
Kalax.0469s0015, Kalax.0469s0018, Kalax.0469s0022, Kalax.0470s0011, Kalax.0470s0012, Kalax.0470s0013, Kalax.0470s0023, Kalax.0470s0030, Kalax.0470s0031, Kalax.0471s0014, Kalax.0471s0023, Kalax.0471s0024, Kalax.0473s0002, Kalax.0473s0005, Kalax.0473s0010, Kalax.0473s0011, Kalax.0473s0015, Kalax.0473s0019, Kalax.0473s0023, Kalax.0473s0028, Kalax.0473s0030, Kalax.0473s0034, Kalax.0473s0038, Kalax.0474s0003, Kalax.0474s0007,
Kalax.0474s0013, Kalax.0474s0025, Kalax.0475s0004, Kalax.0475s0006, Kalax.0475s0007, Kalax.0475s0008, Kalax.0475s0013, Kalax.0475s0016, Kalax.0476s0001, Kalax.0476s0002, Kalax.0476s0004, Kalax.0476s0007, Kalax.0476s0010, Kalax.0476s0017, Kalax.0476s0019, Kalax.0476s0024, Kalax.0476s0035, Kalax.0476s0036, Kalax.0476s0046, Kalax.0476s0049, Kalax.0476s0051, Kalax.0477s0003, Kalax.0477s0005, Kalax.0477s0006, Kalax.0477s0007,
Kalax.0477s0019, Kalax.0478s0007, Kalax.0478s0009, Kalax.0478s0010, Kalax.0478s0019, Kalax.0478s0022, Kalax.0478s0032, Kalax.0478s0037, Kalax.0479s0003, Kalax.0479s0011, Kalax.0479s0015, Kalax.0479s0027, Kalax.0479s0028, Kalax.0480s0002, Kalax.0480s0016, Kalax.0480s0017, Kalax.0480s0018, Kalax.0481s0002, Kalax.0481s0004, Kalax.0481s0005, Kalax.0481s0011, Kalax.0481s0012, Kalax.0481s0017, Kalax.0481s0018, Kalax.0481s0019,
Kalax.0481s0022, Kalax.0481s0024, Kalax.0481s0027, Kalax.0481s0029, Kalax.0481s0033, Kalax.0482s0013, Kalax.0482s0014, Kalax.0482s0018, Kalax.0482s0019, Kalax.0482s0023, Kalax.0482s0024, Kalax.0483s0001, Kalax.0483s0007, Kalax.0483s0014, Kalax.0483s0017, Kalax.0483s0022, Kalax.0483s0023, Kalax.0483s0030, Kalax.0485s0005, Kalax.0485s0006, Kalax.0485s0012, Kalax.0485s0015, Kalax.0485s0016, Kalax.0485s0022, Kalax.0485s0023,
Kalax.0485s0026, Kalax.0485s0027, Kalax.0485s0031, Kalax.0485s0040, Kalax.0486s0011, Kalax.0486s0015, Kalax.0487s0001, Kalax.0487s0003, Kalax.0487s0020, Kalax.0487s0022, Kalax.0487s0030, Kalax.0487s0031, Kalax.0487s0034, Kalax.0487s0036, Kalax.0488s0003, Kalax.0489s0005, Kalax.0489s0008, Kalax.0489s0013, Kalax.0489s0016, Kalax.0489s0020, Kalax.0490s0002, Kalax.0490s0015, Kalax.0490s0017, Kalax.0490s0020, Kalax.0490s0026,
Kalax.0490s0029, Kalax.0490s0032, Kalax.0491s0012, Kalax.0491s0022, Kalax.0491s0027, Kalax.0491s0028, Kalax.0491s0033, Kalax.0492s0007, Kalax.0492s0015, Kalax.0492s0017, Kalax.0492s0019, Kalax.0492s0025, Kalax.0492s0027, Kalax.0492s0031, Kalax.0492s0037, Kalax.0492s0040, Kalax.0492s0046, Kalax.0493s0004, Kalax.0493s0007, Kalax.0493s0008, Kalax.0493s0014, Kalax.0493s0017, Kalax.0493s0018, Kalax.0493s0022, Kalax.0493s0023,
Kalax.0493s0027, Kalax.0493s0031, Kalax.0493s0034, Kalax.0493s0038, Kalax.0493s0040, Kalax.0493s0041, Kalax.0493s0042, Kalax.0494s0002, Kalax.0494s0004, Kalax.0494s0005, Kalax.0494s0012, Kalax.0494s0020, Kalax.0494s0022, Kalax.0494s0027, Kalax.0495s0003, Kalax.0495s0004, Kalax.0495s0013, Kalax.0495s0018, Kalax.0495s0019, Kalax.0495s0022, Kalax.0496s0003, Kalax.0496s0006, Kalax.0496s0028, Kalax.0496s0029, Kalax.0496s0034,
Kalax.0497s0001, Kalax.0497s0003, Kalax.0497s0009, Kalax.0497s0010, Kalax.0497s0019, Kalax.0497s0021, Kalax.0497s0027, Kalax.0497s0035, Kalax.0497s0038, Kalax.0498s0001, Kalax.0498s0009, Kalax.0498s0014, Kalax.0499s0005, Kalax.0499s0008, Kalax.0499s0019, Kalax.0499s0024, Kalax.0499s0026, Kalax.0500s0002, Kalax.0500s0005, Kalax.0500s0019, Kalax.0501s0010, Kalax.0501s0012, Kalax.0501s0013, Kalax.0501s0021, Kalax.0501s0022,
Kalax.0502s0003, Kalax.0502s0005, Kalax.0502s0006, Kalax.0502s0007, Kalax.0502s0023, Kalax.0502s0025, Kalax.0503s0002, Kalax.0503s0004, Kalax.0503s0008, Kalax.0503s0013, Kalax.0503s0019, Kalax.0503s0020, Kalax.0503s0023, Kalax.0503s0024, Kalax.0503s0028, Kalax.0503s0034, Kalax.0504s0003, Kalax.0505s0004, Kalax.0505s0005, Kalax.0505s0007, Kalax.0505s0013, Kalax.0506s0007, Kalax.0506s0008, Kalax.0506s0016, Kalax.0507s0007,
Kalax.0507s0008, Kalax.0507s0015, Kalax.0507s0017, Kalax.0507s0019, Kalax.0507s0020, Kalax.0507s0022, Kalax.0508s0006, Kalax.0508s0013, Kalax.0508s0014, Kalax.0509s0007, Kalax.0509s0008, Kalax.0509s0010, Kalax.0509s0011, Kalax.0509s0022, Kalax.0509s0024, Kalax.0510s0002, Kalax.0510s0005, Kalax.0510s0008, Kalax.0510s0011, Kalax.0510s0015, Kalax.0510s0017, Kalax.0510s0018, Kalax.0510s0020, Kalax.0510s0021, Kalax.0510s0023,
Kalax.0510s0028, Kalax.0511s0010, Kalax.0511s0013, Kalax.0512s0001, Kalax.0512s0008, Kalax.0512s0012, Kalax.0512s0019, Kalax.0512s0033, Kalax.0513s0001, Kalax.0513s0003, Kalax.0513s0009, Kalax.0513s0015, Kalax.0513s0017, Kalax.0513s0018, Kalax.0513s0025, Kalax.0514s0015, Kalax.0514s0026, Kalax.0515s0015, Kalax.0515s0022, Kalax.0515s0028, Kalax.0515s0031, Kalax.0516s0003, Kalax.0516s0005, Kalax.0516s0008, Kalax.0516s0010,
Kalax.0516s0019, Kalax.0516s0021, Kalax.0516s0022, Kalax.0516s0025, Kalax.0516s0027, Kalax.0516s0028, Kalax.0516s0031, Kalax.0516s0032, Kalax.0516s0034, Kalax.0517s0008, Kalax.0517s0015, Kalax.0517s0016, Kalax.0517s0017, Kalax.0518s0007, Kalax.0518s0009, Kalax.0518s0010, Kalax.0518s0011, Kalax.0518s0012, Kalax.0518s0018, Kalax.0518s0024, Kalax.0519s0001, Kalax.0519s0002, Kalax.0519s0003, Kalax.0520s0001, Kalax.0520s0005,
Kalax.0520s0006, Kalax.0520s0007, Kalax.0520s0008, Kalax.0520s0011, Kalax.0520s0012, Kalax.0520s0013, Kalax.0520s0017, Kalax.0520s0022, Kalax.0521s0003, Kalax.0521s0010, Kalax.0521s0011, Kalax.0521s0020, Kalax.0522s0001, Kalax.0522s0003, Kalax.0522s0004, Kalax.0522s0007, Kalax.0522s0008, Kalax.0522s0011, Kalax.0522s0012, Kalax.0522s0039, Kalax.0523s0006, Kalax.0525s0006, Kalax.0525s0013, Kalax.0526s0002, Kalax.0526s0006,
Kalax.0526s0012, Kalax.0526s0013, Kalax.0526s0014, Kalax.0526s0021, Kalax.0527s0005, Kalax.0527s0018, Kalax.0527s0019, Kalax.0527s0020, Kalax.0527s0022, Kalax.0527s0031, Kalax.0528s0002, Kalax.0528s0013, Kalax.0528s0022, Kalax.0528s0023, Kalax.0529s0005, Kalax.0529s0006, Kalax.0529s0011, Kalax.0529s0017, Kalax.0529s0021, Kalax.0529s0025, Kalax.0530s0002, Kalax.0530s0007, Kalax.0530s0012, Kalax.0530s0015, Kalax.0530s0016,
Kalax.0530s0020, Kalax.0530s0036, Kalax.0531s0003, Kalax.0531s0007, Kalax.0531s0011, Kalax.0531s0026, Kalax.0532s0007, Kalax.0532s0011, Kalax.0532s0024, Kalax.0532s0028, Kalax.0532s0029, Kalax.0533s0004, Kalax.0533s0011, Kalax.0533s0012, Kalax.0533s0013, Kalax.0534s0011, Kalax.0534s0015, Kalax.0534s0016, Kalax.0534s0022, Kalax.0534s0026, Kalax.0535s0008, Kalax.0535s0013, Kalax.0535s0028, Kalax.0536s0013, Kalax.0536s0033,
Kalax.0537s0004, Kalax.0538s0010, Kalax.0538s0014, Kalax.0539s0006, Kalax.0539s0011, Kalax.0539s0012, Kalax.0539s0016, Kalax.0539s0022, Kalax.0539s0025, Kalax.0540s0005, Kalax.0540s0008, Kalax.0540s0010, Kalax.0540s0011, Kalax.0540s0017, Kalax.0541s0011, Kalax.0541s0013, Kalax.0541s0015, Kalax.0541s0020, Kalax.0541s0021, Kalax.0541s0023, Kalax.0541s0026, Kalax.0541s0027, Kalax.0541s0039, Kalax.0541s0041, Kalax.0542s0007,
Kalax.0542s0008, Kalax.0542s0013, Kalax.0542s0016, Kalax.0542s0017, Kalax.0542s0018, Kalax.0543s0006, Kalax.0543s0012, Kalax.0543s0022, Kalax.0543s0038, Kalax.0544s0002, Kalax.0544s0005, Kalax.0544s0006, Kalax.0544s0008, Kalax.0544s0013, Kalax.0544s0014, Kalax.0544s0024, Kalax.0544s0029, Kalax.0544s0030, Kalax.0544s0037, Kalax.0544s0039, Kalax.0544s0040, Kalax.0545s0001, Kalax.0545s0002, Kalax.0545s0006, Kalax.0545s0009,
Kalax.0545s0012, Kalax.0545s0016, Kalax.0545s0018, Kalax.0545s0019, Kalax.0545s0020, Kalax.0545s0026, Kalax.0545s0031, Kalax.0545s0032, Kalax.0545s0033, Kalax.0545s0034, Kalax.0546s0008, Kalax.0546s0012, Kalax.0547s0008, Kalax.0547s0009, Kalax.0547s0015, Kalax.0547s0020, Kalax.0548s0004, Kalax.0548s0017, Kalax.0549s0001, Kalax.0549s0003, Kalax.0549s0020, Kalax.0549s0021, Kalax.0549s0023, Kalax.0549s0024, Kalax.0549s0026,
Kalax.0549s0032, Kalax.0549s0034, Kalax.0549s0038, Kalax.0550s0002, Kalax.0550s0008, Kalax.0550s0019, Kalax.0550s0020, Kalax.0550s0028, Kalax.0551s0002, Kalax.0551s0011, Kalax.0551s0014, Kalax.0552s0003, Kalax.0552s0013, Kalax.0552s0015, Kalax.0552s0018, Kalax.0552s0021, Kalax.0552s0027, Kalax.0552s0028, Kalax.0553s0012, Kalax.0554s0003, Kalax.0554s0005, Kalax.0554s0010, Kalax.0554s0024, Kalax.0554s0028, Kalax.0554s0029,
Kalax.0555s0007, Kalax.0555s0009, Kalax.0555s0018, Kalax.0555s0020, Kalax.0555s0022, Kalax.0555s0024, Kalax.0555s0025, Kalax.0555s0029, Kalax.0556s0003, Kalax.0556s0004, Kalax.0556s0008, Kalax.0556s0009, Kalax.0556s0012, Kalax.0556s0013, Kalax.0556s0017, Kalax.0557s0006, Kalax.0557s0007, Kalax.0557s0013, Kalax.0557s0015, Kalax.0557s0022, Kalax.0558s0003, Kalax.0558s0004, Kalax.0558s0006, Kalax.0558s0007, Kalax.0558s0009,
Kalax.0558s0011, Kalax.0558s0014, Kalax.0558s0015, Kalax.0558s0023, Kalax.0558s0027, Kalax.0559s0003, Kalax.0559s0010, Kalax.0559s0011, Kalax.0559s0013, Kalax.0559s0029, Kalax.0559s0030, Kalax.0560s0007, Kalax.0560s0008, Kalax.0560s0009, Kalax.0560s0012, Kalax.0560s0013, Kalax.0560s0018, Kalax.0560s0020, Kalax.0561s0001, Kalax.0562s0007, Kalax.0562s0011, Kalax.0563s0006, Kalax.0563s0011, Kalax.0563s0012, Kalax.0563s0018,
Kalax.0563s0021, Kalax.0564s0001, Kalax.0564s0008, Kalax.0564s0016, Kalax.0564s0020, Kalax.0565s0010, Kalax.0565s0012, Kalax.0565s0014, Kalax.0565s0015, Kalax.0565s0018, Kalax.0565s0026, Kalax.0565s0031, Kalax.0566s0004, Kalax.0566s0011, Kalax.0566s0012, Kalax.0566s0016, Kalax.0566s0024, Kalax.0566s0025, Kalax.0566s0027, Kalax.0567s0006, Kalax.0567s0015, Kalax.0567s0032, Kalax.0568s0002, Kalax.0568s0003, Kalax.0568s0007,
Kalax.0568s0008, Kalax.0568s0010, Kalax.0568s0015, Kalax.0568s0020, Kalax.0568s0029, Kalax.0568s0035, Kalax.0568s0036, Kalax.0568s0037, Kalax.0568s0038, Kalax.0569s0004, Kalax.0569s0005, Kalax.0569s0008, Kalax.0569s0009, Kalax.0569s0012, Kalax.0570s0003, Kalax.0570s0004, Kalax.0570s0013, Kalax.0571s0005, Kalax.0571s0006, Kalax.0572s0011, Kalax.0572s0014, Kalax.0572s0021, Kalax.0572s0022, Kalax.0572s0023, Kalax.0572s0024,
Kalax.0572s0029, Kalax.0573s0001, Kalax.0573s0005, Kalax.0573s0010, Kalax.0573s0011, Kalax.0573s0012, Kalax.0573s0017, Kalax.0573s0019, Kalax.0573s0020, Kalax.0573s0023, Kalax.0573s0024, Kalax.0573s0025, Kalax.0574s0003, Kalax.0574s0004, Kalax.0574s0008, Kalax.0574s0010, Kalax.0574s0011, Kalax.0574s0017, Kalax.0574s0019, Kalax.0574s0020, Kalax.0574s0026, Kalax.0574s0030, Kalax.0574s0031, Kalax.0575s0001, Kalax.0575s0004,
Kalax.0575s0005, Kalax.0575s0008, Kalax.0575s0015, Kalax.0575s0023, Kalax.0575s0024, Kalax.0576s0003, Kalax.0577s0010, Kalax.0577s0011, Kalax.0577s0023, Kalax.0578s0002, Kalax.0578s0011, Kalax.0578s0014, Kalax.0578s0015, Kalax.0578s0018, Kalax.0579s0003, Kalax.0579s0004, Kalax.0579s0008, Kalax.0579s0011, Kalax.0579s0019, Kalax.0579s0021, Kalax.0579s0022, Kalax.0579s0025, Kalax.0579s0026, Kalax.0580s0009, Kalax.0580s0011,
Kalax.0580s0014, Kalax.0580s0017, Kalax.0580s0020, Kalax.0580s0024, Kalax.0581s0003, Kalax.0581s0004, Kalax.0581s0005, Kalax.0582s0001, Kalax.0582s0004, Kalax.0582s0005, Kalax.0582s0010, Kalax.0582s0023, Kalax.0583s0004, Kalax.0583s0012, Kalax.0584s0010, Kalax.0584s0016, Kalax.0585s0011, Kalax.0585s0017, Kalax.0585s0019, Kalax.0585s0022, Kalax.0585s0025, Kalax.0586s0002, Kalax.0586s0009, Kalax.0586s0016, Kalax.0586s0024,
Kalax.0586s0025, Kalax.0587s0005, Kalax.0587s0007, Kalax.0588s0001, Kalax.0588s0006, Kalax.0588s0013, Kalax.0588s0015, Kalax.0588s0019, Kalax.0588s0024, Kalax.0588s0026, Kalax.0589s0001, Kalax.0589s0008, Kalax.0589s0011, Kalax.0589s0013, Kalax.0590s0005, Kalax.0590s0008, Kalax.0590s0011, Kalax.0590s0018, Kalax.0591s0004, Kalax.0591s0006, Kalax.0591s0007, Kalax.0591s0013, Kalax.0591s0020, Kalax.0591s0026, Kalax.0592s0003,
Kalax.0592s0004, Kalax.0592s0005, Kalax.0592s0006, Kalax.0592s0017, Kalax.0592s0020, Kalax.0592s0021, Kalax.0593s0012, Kalax.0593s0017, Kalax.0593s0018, Kalax.0593s0019, Kalax.0594s0002, Kalax.0594s0005, Kalax.0594s0017, Kalax.0594s0019, Kalax.0595s0002, Kalax.0595s0003, Kalax.0595s0009, Kalax.0596s0004, Kalax.0596s0005, Kalax.0596s0008, Kalax.0596s0012, Kalax.0596s0013, Kalax.0596s0014, Kalax.0596s0020, Kalax.0596s0031,
Kalax.0596s0033, Kalax.0596s0036, Kalax.0597s0016, Kalax.0598s0007, Kalax.0598s0008, Kalax.0598s0010, Kalax.0598s0011, Kalax.0598s0012, Kalax.0598s0013, Kalax.0598s0018, Kalax.0598s0019, Kalax.0599s0009, Kalax.0599s0017, Kalax.0600s0005, Kalax.0600s0011, Kalax.0600s0013, Kalax.0600s0017, Kalax.0601s0010, Kalax.0601s0014, Kalax.0601s0016, Kalax.0601s0019, Kalax.0601s0021, Kalax.0601s0024, Kalax.0601s0026, Kalax.0602s0004,
Kalax.0602s0010, Kalax.0602s0012, Kalax.0602s0023, Kalax.0603s0002, Kalax.0603s0004, Kalax.0603s0005, Kalax.0603s0015, Kalax.0603s0017, Kalax.0603s0019, Kalax.0603s0021, Kalax.0603s0024, Kalax.0604s0008, Kalax.0604s0011, Kalax.0604s0012, Kalax.0604s0016, Kalax.0605s0003, Kalax.0605s0007, Kalax.0605s0009, Kalax.0605s0011, Kalax.0605s0012, Kalax.0605s0013, Kalax.0605s0015, Kalax.0605s0021, Kalax.0605s0031, Kalax.0605s0033,
Kalax.0606s0002, Kalax.0606s0007, Kalax.0606s0014, Kalax.0606s0027, Kalax.0607s0006, Kalax.0607s0008, Kalax.0607s0009, Kalax.0607s0015, Kalax.0607s0017, Kalax.0608s0004, Kalax.0608s0011, Kalax.0608s0013, Kalax.0608s0020, Kalax.0608s0025, Kalax.0608s0029, Kalax.0608s0032, Kalax.0609s0004, Kalax.0609s0006, Kalax.0609s0007, Kalax.0609s0008, Kalax.0610s0003, Kalax.0610s0008, Kalax.0610s0010, Kalax.0610s0012, Kalax.0610s0015,
Kalax.0610s0016, Kalax.0610s0022, Kalax.0610s0028, Kalax.0611s0002, Kalax.0611s0013, Kalax.0611s0016, Kalax.0612s0017, Kalax.0613s0002, Kalax.0614s0007, Kalax.0614s0008, Kalax.0614s0011, Kalax.0614s0014, Kalax.0614s0018, Kalax.0614s0019, Kalax.0614s0024, Kalax.0614s0025, Kalax.0614s0031, Kalax.0616s0005, Kalax.0616s0006, Kalax.0616s0012, Kalax.0616s0013, Kalax.0616s0025, Kalax.0617s0008, Kalax.0617s0019, Kalax.0617s0020,
Kalax.0618s0001, Kalax.0618s0009, Kalax.0618s0010, Kalax.0618s0012, Kalax.0618s0018, Kalax.0618s0019, Kalax.0619s0003, Kalax.0619s0016, Kalax.0619s0020, Kalax.0620s0002, Kalax.0621s0001, Kalax.0621s0002, Kalax.0621s0021, Kalax.0621s0031, Kalax.0621s0034, Kalax.0622s0002, Kalax.0622s0003, Kalax.0622s0005, Kalax.0622s0010, Kalax.0622s0011, Kalax.0622s0012, Kalax.0622s0028, Kalax.0623s0004, Kalax.0623s0013, Kalax.0623s0014,
Kalax.0623s0019, Kalax.0623s0021, Kalax.0623s0022, Kalax.0624s0005, Kalax.0625s0003, Kalax.0625s0016, Kalax.0626s0003, Kalax.0626s0017, Kalax.0627s0002, Kalax.0627s0011, Kalax.0628s0001, Kalax.0628s0002, Kalax.0628s0003, Kalax.0628s0006, Kalax.0628s0011, Kalax.0628s0015, Kalax.0628s0016, Kalax.0628s0019, Kalax.0629s0012, Kalax.0630s0006, Kalax.0630s0010, Kalax.0631s0006, Kalax.0631s0007, Kalax.0631s0008, Kalax.0631s0014,
Kalax.0631s0015, Kalax.0631s0022, Kalax.0631s0023, Kalax.0632s0001, Kalax.0632s0002, Kalax.0632s0005, Kalax.0632s0007, Kalax.0632s0009, Kalax.0632s0014, Kalax.0632s0020, Kalax.0632s0022, Kalax.0632s0025, Kalax.0633s0003, Kalax.0633s0018, Kalax.0634s0002, Kalax.0634s0009, Kalax.0634s0014, Kalax.0635s0002, Kalax.0635s0014, Kalax.0635s0016, Kalax.0636s0003, Kalax.0636s0005, Kalax.0636s0007, Kalax.0636s0016, Kalax.0636s0018,
Kalax.0636s0019, Kalax.0636s0020, Kalax.0636s0030, Kalax.0637s0007, Kalax.0637s0018, Kalax.0638s0003, Kalax.0638s0004, Kalax.0638s0008, Kalax.0638s0012, Kalax.0638s0018, Kalax.0639s0006, Kalax.0640s0002, Kalax.0640s0005, Kalax.0640s0017, Kalax.0641s0004, Kalax.0641s0005, Kalax.0641s0006, Kalax.0641s0010, Kalax.0642s0002, Kalax.0642s0008, Kalax.0642s0010, Kalax.0643s0006, Kalax.0643s0014, Kalax.0643s0017, Kalax.0643s0020,
Kalax.0643s0025, Kalax.0643s0026, Kalax.0643s0033, Kalax.0644s0010, Kalax.0644s0011, Kalax.0644s0017, Kalax.0644s0018, Kalax.0644s0020, Kalax.0645s0013, Kalax.0645s0015, Kalax.0645s0016, Kalax.0646s0001, Kalax.0646s0003, Kalax.0646s0015, Kalax.0646s0017, Kalax.0646s0019, Kalax.0646s0026, Kalax.0646s0029, Kalax.0647s0010, Kalax.0647s0011, Kalax.0647s0013, Kalax.0647s0014, Kalax.0648s0006, Kalax.0648s0012, Kalax.0648s0013,
Kalax.0649s0005, Kalax.0649s0007, Kalax.0649s0009, Kalax.0649s0013, Kalax.0649s0017, Kalax.0650s0002, Kalax.0650s0005, Kalax.0651s0002, Kalax.0652s0001, Kalax.0653s0002, Kalax.0653s0010, Kalax.0653s0019, Kalax.0653s0020, Kalax.0653s0021, Kalax.0653s0024, Kalax.0653s0028, Kalax.0654s0006, Kalax.0654s0007, Kalax.0654s0025, Kalax.0654s0026, Kalax.0655s0003, Kalax.0655s0005, Kalax.0655s0006, Kalax.0655s0011, Kalax.0657s0001,
Kalax.0657s0005, Kalax.0657s0007, Kalax.0657s0010, Kalax.0658s0001, Kalax.0658s0007, Kalax.0658s0012, Kalax.0658s0015, Kalax.0658s0017, Kalax.0658s0018, Kalax.0658s0022, Kalax.0658s0024, Kalax.0658s0027, Kalax.0659s0013, Kalax.0659s0015, Kalax.0660s0001, Kalax.0660s0015, Kalax.0660s0016, Kalax.0660s0018, Kalax.0660s0020, Kalax.0660s0021, Kalax.0660s0022, Kalax.0660s0028, Kalax.0660s0031, Kalax.0660s0035, Kalax.0660s0036,
Kalax.0661s0008, Kalax.0661s0010, Kalax.0661s0012, Kalax.0661s0015, Kalax.0661s0017, Kalax.0661s0020, Kalax.0661s0024, Kalax.0661s0027, Kalax.0661s0032, Kalax.0661s0034, Kalax.0662s0004, Kalax.0662s0007, Kalax.0662s0008, Kalax.0662s0013, Kalax.0662s0019, Kalax.0664s0008, Kalax.0665s0001, Kalax.0665s0006, Kalax.0665s0008, Kalax.0665s0013, Kalax.0665s0017, Kalax.0666s0003, Kalax.0666s0005, Kalax.0666s0010, Kalax.0666s0012,
Kalax.0666s0013, Kalax.0667s0018, Kalax.0667s0023, Kalax.0667s0025, Kalax.0668s0009, Kalax.0668s0014, Kalax.0669s0002, Kalax.0669s0007, Kalax.0669s0008, Kalax.0669s0013, Kalax.0669s0015, Kalax.0669s0016, Kalax.0669s0019, Kalax.0669s0026, Kalax.0669s0027, Kalax.0670s0006, Kalax.0670s0015, Kalax.0670s0016, Kalax.0670s0018, Kalax.0670s0019, Kalax.0670s0020, Kalax.0670s0023, Kalax.0670s0024, Kalax.0670s0025, Kalax.0670s0026,
Kalax.0670s0028, Kalax.0670s0032, Kalax.0670s0036, Kalax.0671s0013, Kalax.0672s0017, Kalax.0672s0020, Kalax.0672s0023, Kalax.0672s0026, Kalax.0672s0027, Kalax.0672s0028, Kalax.0673s0007, Kalax.0674s0004, Kalax.0674s0014, Kalax.0674s0015, Kalax.0674s0024, Kalax.0674s0025, Kalax.0674s0026, Kalax.0674s0027, Kalax.0675s0001, Kalax.0675s0003, Kalax.0677s0001, Kalax.0677s0002, Kalax.0677s0003, Kalax.0677s0004, Kalax.0677s0006,
Kalax.0677s0010, Kalax.0677s0018, Kalax.0677s0019, Kalax.0677s0020, Kalax.0677s0021, Kalax.0677s0024, Kalax.0678s0005, Kalax.0678s0009, Kalax.0678s0010, Kalax.0678s0015, Kalax.0679s0003, Kalax.0679s0007, Kalax.0679s0008, Kalax.0679s0016, Kalax.0679s0017, Kalax.0680s0004, Kalax.0681s0011, Kalax.0681s0016, Kalax.0681s0020, Kalax.0682s0002, Kalax.0682s0003, Kalax.0682s0011, Kalax.0682s0016, Kalax.0682s0019, Kalax.0683s0002,
Kalax.0683s0004, Kalax.0683s0006, Kalax.0684s0003, Kalax.0684s0004, Kalax.0684s0005, Kalax.0684s0008, Kalax.0685s0007, Kalax.0685s0018, Kalax.0685s0019, Kalax.0686s0005, Kalax.0686s0007, Kalax.0687s0007, Kalax.0687s0008, Kalax.0687s0013, Kalax.0687s0017, Kalax.0687s0019, Kalax.0687s0023, Kalax.0688s0003, Kalax.0688s0007, Kalax.0688s0015, Kalax.0688s0016, Kalax.0688s0017, Kalax.0689s0003, Kalax.0689s0005, Kalax.0689s0011,
Kalax.0690s0001, Kalax.0690s0002, Kalax.0690s0010, Kalax.0690s0011, Kalax.0690s0012, Kalax.0690s0014, Kalax.0691s0002, Kalax.0691s0008, Kalax.0691s0009, Kalax.0691s0012, Kalax.0691s0019, Kalax.0692s0004, Kalax.0692s0005, Kalax.0693s0002, Kalax.0693s0005, Kalax.0693s0006, Kalax.0693s0009, Kalax.0693s0012, Kalax.0693s0018, Kalax.0693s0019, Kalax.0693s0020, Kalax.0693s0021, Kalax.0694s0005, Kalax.0694s0007, Kalax.0695s0002,
Kalax.0695s0003, Kalax.0695s0005, Kalax.0695s0008, Kalax.0696s0007, Kalax.0696s0008, Kalax.0696s0013, Kalax.0696s0023, Kalax.0697s0001, Kalax.0698s0003, Kalax.0698s0005, Kalax.0698s0007, Kalax.0698s0017, Kalax.0698s0020, Kalax.0699s0006, Kalax.0700s0003, Kalax.0700s0005, Kalax.0701s0008, Kalax.0701s0014, Kalax.0702s0007, Kalax.0702s0009, Kalax.0702s0015, Kalax.0702s0016, Kalax.0702s0017, Kalax.0703s0008, Kalax.0703s0012,
Kalax.0703s0017, Kalax.0704s0004, Kalax.0704s0011, Kalax.0704s0019, Kalax.0704s0020, Kalax.0704s0025, Kalax.0704s0026, Kalax.0705s0006, Kalax.0706s0008, Kalax.0706s0011, Kalax.0706s0019, Kalax.0706s0020, Kalax.0707s0001, Kalax.0707s0002, Kalax.0707s0003, Kalax.0707s0009, Kalax.0707s0014, Kalax.0707s0016, Kalax.0707s0018, Kalax.0708s0001, Kalax.0708s0004, Kalax.0708s0009, Kalax.0708s0012, Kalax.0708s0014, Kalax.0708s0017,
Kalax.0708s0018, Kalax.0708s0021, Kalax.0709s0007, Kalax.0709s0013, Kalax.0710s0001, Kalax.0710s0006, Kalax.0710s0007, Kalax.0710s0017, Kalax.0710s0018, Kalax.0710s0022, Kalax.0710s0025, Kalax.0710s0026, Kalax.0710s0030, Kalax.0711s0003, Kalax.0711s0010, Kalax.0711s0016, Kalax.0711s0021, Kalax.0711s0022, Kalax.0711s0027, Kalax.0712s0007, Kalax.0712s0014, Kalax.0712s0016, Kalax.0713s0003, Kalax.0713s0024, Kalax.0714s0001,
Kalax.0714s0004, Kalax.0714s0006, Kalax.0714s0015, Kalax.0716s0006, Kalax.0716s0007, Kalax.0716s0011, Kalax.0717s0007, Kalax.0717s0011, Kalax.0718s0001, Kalax.0718s0011, Kalax.0719s0002, Kalax.0719s0004, Kalax.0719s0014, Kalax.0720s0002, Kalax.0720s0005, Kalax.0720s0007, Kalax.0720s0012, Kalax.0720s0020, Kalax.0720s0022, Kalax.0721s0012, Kalax.0721s0013, Kalax.0722s0004, Kalax.0722s0006, Kalax.0722s0027, Kalax.0723s0005,
Kalax.0723s0008, Kalax.0723s0010, Kalax.0723s0013, Kalax.0724s0001, Kalax.0724s0006, Kalax.0724s0009, Kalax.0725s0008, Kalax.0725s0009, Kalax.0725s0011, Kalax.0726s0004, Kalax.0726s0013, Kalax.0726s0014, Kalax.0726s0019, Kalax.0726s0020, Kalax.0726s0021, Kalax.0726s0023, Kalax.0726s0026, Kalax.0727s0005, Kalax.0727s0018, Kalax.0728s0005, Kalax.0728s0009, Kalax.0728s0010, Kalax.0729s0004, Kalax.0729s0016, Kalax.0729s0019,
Kalax.0729s0020, Kalax.0730s0001, Kalax.0730s0002, Kalax.0730s0004, Kalax.0730s0011, Kalax.0731s0006, Kalax.0731s0007, Kalax.0731s0018, Kalax.0731s0019, Kalax.0731s0021, Kalax.0732s0005, Kalax.0732s0013, Kalax.0733s0010, Kalax.0733s0014, Kalax.0733s0019, Kalax.0735s0003, Kalax.0735s0004, Kalax.0735s0008, Kalax.0737s0002, Kalax.0737s0006, Kalax.0738s0002, Kalax.0738s0004, Kalax.0738s0006, Kalax.0738s0013, Kalax.0738s0015,
Kalax.0738s0016, Kalax.0739s0003, Kalax.0739s0004, Kalax.0739s0010, Kalax.0739s0018, Kalax.0739s0020, Kalax.0739s0025, Kalax.0740s0005, Kalax.0740s0010, Kalax.0740s0014, Kalax.0740s0020, Kalax.0741s0004, Kalax.0741s0012, Kalax.0741s0014, Kalax.0742s0004, Kalax.0742s0010, Kalax.0742s0011, Kalax.0742s0014, Kalax.0743s0006, Kalax.0744s0004, Kalax.0744s0010, Kalax.0745s0001, Kalax.0745s0006, Kalax.0745s0007, Kalax.0745s0008,
Kalax.0745s0014, Kalax.0745s0019, Kalax.0746s0002, Kalax.0746s0007, Kalax.0747s0003, Kalax.0747s0014, Kalax.0747s0024, Kalax.0747s0026, Kalax.0748s0012, Kalax.0749s0008, Kalax.0749s0015, Kalax.0750s0006, Kalax.0750s0007, Kalax.0751s0004, Kalax.0751s0008, Kalax.0751s0017, Kalax.0751s0018, Kalax.0752s0004, Kalax.0752s0012, Kalax.0752s0019, Kalax.0752s0021, Kalax.0752s0024, Kalax.0752s0027, Kalax.0752s0030, Kalax.0753s0003,
Kalax.0753s0007, Kalax.0754s0002, Kalax.0754s0004, Kalax.0754s0007, Kalax.0754s0008, Kalax.0754s0013, Kalax.0754s0014, Kalax.0754s0016, Kalax.0754s0017, Kalax.0755s0006, Kalax.0755s0010, Kalax.0755s0014, Kalax.0756s0003, Kalax.0756s0004, Kalax.0756s0006, Kalax.0756s0008, Kalax.0756s0009, Kalax.0756s0010, Kalax.0756s0011, Kalax.0756s0012, Kalax.0757s0002, Kalax.0757s0008, Kalax.0757s0010, Kalax.0757s0012, Kalax.0757s0013
